KBase model GCF_001191005.1: Transport
Organism: Massilia sp. NR 4-1
64 reactions and 49 genes.
The model file names no subsystems; reactions are grouped by the subsystem or pathway that their identifiers have in BiGG, VMH, KEGG or MetaCyc, so a group may be only a fragment of its pathway.

- H+ [extracellular space] + Fumarate [extracellular space] ⇌ H+ [cytosol] + Fumarate [cytosol]. Transport of dicarboxylates, extracellular (EC 2.A.56.-.-), encoded by ACZ75_RS23345.
- Succinate [extracellular space] + H+ [extracellular space] ⇌ Succinate [cytosol] + H+ [cytosol]. Transport of succinate, extracellular (EC 2.A.56.-.-), encoded by ACZ75_RS23345.
- H2O [cytosol] + ATP [cytosol] + L-methionine R-oxide [extracellular space] → ADP [cytosol] + Phosphate [cytosol] + H+ [cytosol] + L-methionine R-oxide [cytosol]. L-methionine R-oxide transport via ABC system, encoded by ACZ75_RS02700 and ACZ75_RS02705.
- H2O [cytosol] + ATP [cytosol] + Pb [cytosol] → ADP [cytosol] + Phosphate [cytosol] + H+ [cytosol] + Pb [extracellular space]. Lead (Pb+2) ABC transporter, encoded by ACZ75_RS26120.
- H2O [cytosol] + ATP [cytosol] + L-alanylglycine [extracellular space] → ADP [cytosol] + Phosphate [cytosol] + H+ [cytosol] + L-alanylglycine [cytosol]. oligopeptide-transporting ATPase (EC 3.6.3.23, 3.A.1.5.-), encoded by ACZ75_RS13090 or ACZ75_RS19615.
- H2O [cytosol] + ATP [cytosol] + ala-L-Thr-L [extracellular space] → ADP [cytosol] + Phosphate [cytosol] + H+ [cytosol] + ala-L-Thr-L [cytosol]. Dipeptide transport via ABC system (ala-thr) (EC 3.A.1.5.-), encoded by ACZ75_RS13090 or ACZ75_RS19615.
- PPi [cytosol] + H+ [cytosol] → PPi [extracellular space] + H+ [extracellular space]. phosphate ABC transporter permease protein, encoded by ACZ75_RS26055.
- H2O [cytosol] + ATP [cytosol] + ala-L-glu-L [extracellular space] → ADP [cytosol] + Phosphate [cytosol] + H+ [cytosol] + ala-L-glu-L [cytosol]. Dipeptide transport via ABC system (ala-glu) (EC 3.A.1.5.-), encoded by ACZ75_RS13090 or ACZ75_RS19615.
- Phosphoenolpyruvate [cytosol] + Salicin [extracellular space] ⇌ Pyruvate [cytosol] + Salicin-6P [cytosol]. salicin transport via PEP:Pyr PTS, encoded by ACZ75_RS15025.
- H2O [cytosol] + ATP [cytosol] + Cys-Gly [extracellular space] → ADP [cytosol] + Phosphate [cytosol] + H+ [cytosol] + Cys-Gly [cytosol]. oligopeptide-transporting ATPase (EC 3.6.3.23, 3.A.1.5.-), encoded by ACZ75_RS13090 or ACZ75_RS19615.
- (R)-3-Hydroxybutanoate [extracellular space] ⇌ (R)-3-Hydroxybutanoate [cytosol]. transport of (r)-3-hydroxybutanoate [extraorganism-cytosol](passive), encoded by ACZ75_RS15500.
- NH3 [extracellular space] ⇌ NH3 [cytosol]. Ammonia transport via diffusion, encoded by ACZ75_RS15050.
- H2O [cytosol] + ATP [cytosol] + hexanesulfonate [extracellular space] → ADP [cytosol] + Phosphate [cytosol] + H+ [cytosol] + hexanesulfonate [cytosol]. hexanesulfonate transport via ABC system, encoded by ACZ75_RS22870 and ACZ75_RS02730 and ACZ75_RS02735 and ACZ75_RS02720 and ACZ75_RS24265.
- H2O [cytosol] + ATP [cytosol] + Gly-Met [extracellular space] → ADP [cytosol] + Phosphate [cytosol] + H+ [cytosol] + Gly-Met [cytosol]. oligopeptide-transporting ATPase (EC 3.6.3.23, 3.A.1.5.-), encoded by ACZ75_RS13090 or ACZ75_RS19615.
- 0.5 O2 [cytosol] + 2.5 H+ [cytosol] + Ubiquinol-8 [cytosol] → H2O [cytosol] + 2.5 H+ [extracellular space] + Ubiquinone-8 [cytosol]. cytochrome oxidase bo3 (ubiquinol-8: 2.5 protons), encoded by ACZ75_RS04115 or ACZ75_RS04125 or ACZ75_RS04130 or ACZ75_RS04120 or (ACZ75_RS09965 and ACZ75_RS09960) or ACZ75_RS26525 or (ACZ75_RS17640 and ACZ75_RS17645).
- H+ [extracellular space] + Palmitate [extracellular space] ⇌ H+ [cytosol] + Palmitate [cytosol]. Hexadecanoate transport via proton symport, encoded by ACZ75_RS12760 and ACZ75_RS11090.
- H2O [cytosol] + ATP [cytosol] + ala-L-asp-L [extracellular space] → ADP [cytosol] + Phosphate [cytosol] + H+ [cytosol] + ala-L-asp-L [cytosol]. oligopeptide-transporting ATPase (EC 3.6.3.23, 3.A.1.5.-), encoded by ACZ75_RS13090 or ACZ75_RS19615.
- H2O [cytosol] + ATP [cytosol] + Gly-Phe [extracellular space] → ADP [cytosol] + Phosphate [cytosol] + H+ [cytosol] + Gly-Phe [cytosol]. Gly-Phe ABC transporters (EC 3.A.1.5.-), encoded by ACZ75_RS13090 or ACZ75_RS19615.
- H2O [cytosol] + ATP [cytosol] + Ferrichrome [extracellular space] → ADP [cytosol] + Phosphate [cytosol] + H+ [cytosol] + Ferrichrome [cytosol]. ferrichrome transport via ABC system, encoded by ACZ75_RS00025.
- H2O [cytosol] + ATP [cytosol] + Gly-Cys [extracellular space] → ADP [cytosol] + Phosphate [cytosol] + H+ [cytosol] + Gly-Cys [cytosol]. Gly-Cys ABC transporters (EC 3.A.1.5.-), encoded by ACZ75_RS13090 or ACZ75_RS19615.
- H+ [extracellular space] + XAN [extracellular space] ⇌ H+ [cytosol] + XAN [cytosol]. Xanthine ion-coupled transport (EC 2.A.40.-.-), encoded by ACZ75_RS09710.
- H2O [cytosol] + ATP [cytosol] + Gly-Gln [extracellular space] → ADP [cytosol] + Phosphate [cytosol] + H+ [cytosol] + Gly-Gln [cytosol]. oligopeptide-transporting ATPase (EC 3.6.3.23, 3.A.1.5.-), encoded by ACZ75_RS13090 or ACZ75_RS19615.
- H+ [extracellular space] + Allantoin [extracellular space] ⇌ H+ [cytosol] + Allantoin [cytosol]. allantoin transport in via proton symport, encoded by ACZ75_RS13595.
- H2O [cytosol] + ATP [cytosol] + Vitamin B12r [extracellular space] → ADP [cytosol] + Phosphate [cytosol] + H+ [cytosol] + Vitamin B12r [cytosol]. ATP phosphohydrolase (vitamin B12-importing) (EC 3.6.3.33), encoded by ACZ75_RS15240 and ACZ75_RS15275.
- H+ [extracellular space] + Cytosine [extracellular space] ⇌ H+ [cytosol] + Cytosine [cytosol]. cytosine transport in via proton symport, encoded by ACZ75_RS13595.
- H+ [extracellular space] + Thiamin [extracellular space] ⇌ H+ [cytosol] + Thiamin [cytosol]. Thiamine transporter, encoded by ACZ75_RS13595.
- Arsenate [cytosol] → Arsenate [extracellular space]. Arsenate transporter, encoded by ACZ75_RS05315.
- Phosphate [cytosol] + H+ [cytosol] → Phosphate [extracellular space] + H+ [extracellular space]. Inorganic phosphate transporter (EC 2.A.20.-.-), encoded by ACZ75_RS26055.
- Zn2+ [cytosol] + H+ [extracellular space] + K+ [extracellular space] ⇌ Zn2+ [extracellular space] + H+ [cytosol] + K+ [cytosol]. ZN2t4, encoded by ACZ75_RS03225 and ACZ75_RS05760.
- L-Tryptophan [extracellular space] + H+ [extracellular space] ⇌ L-Tryptophan [cytosol] + H+ [cytosol]. L-tryptophan transport in via proton symport (EC 2.A.3.1.-), encoded by ACZ75_RS02120.
- H2O [cytosol] + ATP [cytosol] + Gly-Tyr [extracellular space] → ADP [cytosol] + Phosphate [cytosol] + H+ [cytosol] + Gly-Tyr [cytosol]. Gly-Try ABC transporters (EC 3.A.1.5.-), encoded by ACZ75_RS13090 or ACZ75_RS19615.
- H+ [cytosol] + Na+ [extracellular space] ⇌ H+ [extracellular space] + Na+ [cytosol]. Proton sodium antiport, encoded by ACZ75_RS02540 or ACZ75_RS02540.
- H+ [extracellular space] + Myristic acid [extracellular space] ⇌ H+ [cytosol] + Myristic acid [cytosol]. Tetradecanoate transport via proton symport, encoded by ACZ75_RS12760 and ACZ75_RS11090.
- Co2+ [cytosol] ⇌ Co2+ [extracellular space]. cobalt transport in/out via permease (no H+), encoded by ACZ75_RS13235 and ACZ75_RS23175 and ACZ75_RS22995.
- H2O [cytosol] + ATP [cytosol] + L-Methionine S-oxide [extracellular space] → ADP [cytosol] + Phosphate [cytosol] + H+ [cytosol] + L-Methionine S-oxide [cytosol]. L-methionine S-oxide transport via ABC system, encoded by ACZ75_RS02700 and ACZ75_RS02705.
- Cl- [cytosol] ⇌ Cl- [extracellular space]. chlorideion transport out via diffusion, encoded by ACZ75_RS07860.
- H2O [cytosol] + ATP [cytosol] + Ala-Leu [extracellular space] → ADP [cytosol] + Phosphate [cytosol] + H+ [cytosol] + Ala-Leu [cytosol]. oligopeptide-transporting ATPase (EC 3.6.3.23, 3.A.1.5.-), encoded by ACZ75_RS13090 or ACZ75_RS19615.
- H+ [extracellular space] + K+ [extracellular space] + Cd2+ [cytosol] ⇌ H+ [cytosol] + K+ [cytosol] + Cd2+ [extracellular space]. cadminum transport out via antiport, encoded by ACZ75_RS03225 and ACZ75_RS05760.
- H2O [cytosol] + ATP [cytosol] + L-Cysteate [extracellular space] → ADP [cytosol] + Phosphate [cytosol] + H+ [cytosol] + L-Cysteate [cytosol]. cysteate transport via ABC system, encoded by ACZ75_RS22870 and ACZ75_RS02730 and ACZ75_RS02720 and ACZ75_RS02735 and ACZ75_RS24265.
- H2O [cytosol] + ATP [cytosol] + gly-asp-L [extracellular space] → ADP [cytosol] + Phosphate [cytosol] + H+ [cytosol] + gly-asp-L [cytosol]. oligopeptide-transporting ATPase (EC 3.6.3.23), encoded by ACZ75_RS13090 or ACZ75_RS19615.
- H+ [extracellular space] + Nitrate [extracellular space] ⇌ H+ [cytosol] + Nitrate [cytosol]. nitrate transport in via proton symport, encoded by ACZ75_RS21775 and ACZ75_RS20025.
- H2O [cytosol] + ATP [cytosol] + MOPS [extracellular space] → ADP [cytosol] + Phosphate [cytosol] + H+ [cytosol] + MOPS [cytosol]. MOPS transport via ABC system, encoded by ACZ75_RS22870 and ACZ75_RS02730 and ACZ75_RS02735 and ACZ75_RS02720 and ACZ75_RS24265.
- H+ [extracellular space] + HYXN [extracellular space] ⇌ H+ [cytosol] + HYXN [cytosol]. Hypoxanthine ion-coupled transport, encoded by ACZ75_RS08980 and ACZ75_RS04660.
- H2O [cytosol] + ATP [cytosol] + gly-pro-L [extracellular space] → ADP [cytosol] + Phosphate [cytosol] + H+ [cytosol] + gly-pro-L [cytosol]. Dipeptide transport via ABC system (gly-pro-L) (EC 3.A.1.5.-), encoded by ACZ75_RS13090 or ACZ75_RS19615.
- Sulfate [extracellular space] + H+ [extracellular space] ⇌ Sulfate [cytosol] + H+ [cytosol]. sulfate transport in via proton symport (EC 2.A.53.-.-), encoded by ACZ75_RS08260.
- 0.5 O2 [cytosol] + 6 H+ [cytosol] + 2 Cytochrome c2+ [cytosol] ⇌ H2O [cytosol] + 4 H+ [extracellular space] + 2 Cytochrome c3+ [cytosol]. cytochrome-c oxidase (H+/e- = 2) (EC 1.9.3.1), encoded by ACZ75_RS14285 and ACZ75_RS14265 and ACZ75_RS14280.
- H2O [cytosol] + ATP [cytosol] + Gly-Leu [extracellular space] → ADP [cytosol] + Phosphate [cytosol] + H+ [cytosol] + Gly-Leu [cytosol]. Gly-Leu ABC transporters (EC 3.A.1.5.-), encoded by ACZ75_RS13090 or ACZ75_RS19615.
- H+ [extracellular space] + L-Tyrosine [extracellular space] ⇌ H+ [cytosol] + L-Tyrosine [cytosol]. TYRt6 (EC 2.A.3.1.-), encoded by ACZ75_RS02120.
- O2 [extracellular space] ⇌ O2 [cytosol]. O2 transport via diffusion, no gene assigned.
- H2O [cytosol] + ATP [cytosol] + Vitamin B12 [extracellular space] → ADP [cytosol] + Phosphate [cytosol] + H+ [cytosol] + Vitamin B12 [cytosol]. Vitamin ABC transport, encoded by ACZ75_RS15240 and ACZ75_RS15275.
- H2O [cytosol] + ATP [cytosol] + gly-glu-L [extracellular space] → ADP [cytosol] + Phosphate [cytosol] + H+ [cytosol] + gly-glu-L [cytosol]. Dipeptide transport via ABC system (gly-glu), encoded by ACZ75_RS13090 or ACZ75_RS19615.
- H2O [cytosol] + ATP [cytosol] + Ala-Gln [extracellular space] → ADP [cytosol] + Phosphate [cytosol] + H+ [cytosol] + Ala-Gln [cytosol]. oligopeptide-transporting ATPase (EC 3.6.3.23, 3.A.1.5.-), encoded by ACZ75_RS13090 or ACZ75_RS19615.
- H+ [extracellular space] + Uracil [extracellular space] ⇌ H+ [cytosol] + Uracil [cytosol]. Uracil permease (EC 2.A.40.-.-), encoded by ACZ75_RS13595.
- H2O [cytosol] + ATP [cytosol] + met-L-ala-L [extracellular space] → ADP [cytosol] + Phosphate [cytosol] + H+ [cytosol] + met-L-ala-L [cytosol]. Dipeptide transport via ABC system (met-ala) (EC 3.A.1.5.-), encoded by ACZ75_RS13090 or ACZ75_RS19615.
- H2O [cytosol] + ATP [cytosol] + gly-asn-L [extracellular space] → ADP [cytosol] + Phosphate [cytosol] + H+ [cytosol] + gly-asn-L [cytosol]. Dipeptide transport via ABC system (gly-asn) (EC 3.A.1.5.-), encoded by ACZ75_RS13090 or ACZ75_RS19615.
- H+ [extracellular space] + ocdca [extracellular space] ⇌ H+ [cytosol] + ocdca [cytosol]. Octadecanoate transport via proton symport, encoded by ACZ75_RS12760 and ACZ75_RS11090.
- H2O [cytosol] + ATP [cytosol] + Ala-His [extracellular space] → ADP [cytosol] + Phosphate [cytosol] + H+ [cytosol] + Ala-His [cytosol]. oligopeptide-transporting ATPase (EC 3.6.3.23, 3.A.1.5.-), encoded by ACZ75_RS13090 or ACZ75_RS19615.
- L-Phenylalanine [extracellular space] + H+ [extracellular space] ⇌ L-Phenylalanine [cytosol] + H+ [cytosol]. PHEt6 (EC 2.A.3.1.-), encoded by ACZ75_RS02120.
- CO2 [extracellular space] ⇌ CO2 [cytosol]. CO2 transporter via diffusion, no gene assigned.
- 4-Hydroxy-benzylalcohol [cytosol] → 4-Hydroxy-benzylalcohol [extracellular space]. transport of 4-hydroxybenzyl alcohol [extraorganism-cytosol](passive), no gene assigned.
- H2O [cytosol] + ATP [cytosol] + Cu2+ [extracellular space] → ADP [cytosol] + Phosphate [cytosol] + Cu2+ [cytosol] + H+ [cytosol]. Copper transport via ABC system, encoded by ACZ75_RS26120 and ACZ75_RS19360.
- H2O [cytosol] + ATP [cytosol] + Cu2+ [cytosol] → ADP [cytosol] + Phosphate [cytosol] + Cu2+ [extracellular space] + H+ [cytosol]. Copper-transporting ATPase (EC 3.6.3.-, 3.6.3.4, 3.A.3.-.-), encoded by ACZ75_RS26120 and ACZ75_RS19360.
- H2O [cytosol] + ATP [cytosol] + Mg [extracellular space] → ADP [cytosol] + Phosphate [cytosol] + H+ [cytosol] + Mg [cytosol]. Mg2+-importing ATPase (EC 3.6.3.2, 7.2.2.m), no gene assigned.
- Mg [cytosol] ⇌ Mg [extracellular space]. magnesium transport in/out via permease (no H+) (EC 1.A.35.-.-), encoded by ACZ75_RS13235 and ACZ75_RS23175 and ACZ75_RS22995.